Psychrobacter_glaciei_A27_bc71__testmultiplegenomes_RAST_fbamodel_SEED_model (TheMEMOLab/SalmonMicrobialGenomeAtlas_SMGA): Peptidoglycan biosynthesis
Organism: Psychrobacter glaciei
7 reactions and 8 genes.
The model file names no subsystems; reactions are grouped by the subsystem or pathway that their identifiers have in BiGG, VMH, KEGG or MetaCyc, so a group may be only a fragment of its pathway.

1. UDP-N-acetylmuramoyl-L-alanyl-D-glutamyl-L-lysine:alanyl-D-alanine (rxn03141_c0), EC 6.3.2.10
   ATP + Ala-Ala + UDP-N-acetylmuramoyl-L-alanyl-gamma-D-glutamyl-L-lysine -> ADP + Phosphate + H+ + UDPMurAc(oyl-L-Ala-D-gamma-Glu-L-Lys-D-Ala-D-Ala)  (cytosol_0)
   Genes: Psychrobacter_glaciei_A27_bc71__testmultiplegenomes.RAST.CDS.1145 or Psychrobacter_glaciei_A27_bc71__testmultiplegenomes.RAST.CDS.11

2. UDPMurAcoyl L Ala D gamma Glu L Lys D Ala D Ala undecaprenyl phosphate phospho N acetylmuramoyl pentapeptide transferase (rxn03903_c0), EC 2.7.8.13
   Undecaprenylphosphate + UDPMurAc(oyl-L-Ala-D-gamma-Glu-L-Lys-D-Ala-D-Ala) <-> UMP + MurAc(oyl-L-Ala-D-gamma-Glu-L-Lys-D-Ala-D-Ala)-diphospho- undecaprenol  (cytosol_0)
   Genes: Psychrobacter_glaciei_A27_bc71__testmultiplegenomes.RAST.CDS.10

3. UDP N acetylmuramoyl L alanyl gamma D glutamyl meso 2 6 diaminopimeloyl D alanyl D alanine undecaprenyl phosphate phospho N acetylmuramoyl pentapeptide transferase (rxn03904_c0), EC 2.7.8.13
   Undecaprenylphosphate + UDP-N-acetylmuramoyl-L-alanyl-D-glutamyl-6-carboxy-L-lysyl-D-alanyl- D-alanine <-> UMP + Undecaprenyl-diphospho-N-acetylmuramoyl-L-alanyl-D-glutamyl-meso-2-6-diaminopimeloyl-D-alanyl-D-alanine  (cytosol_0)
   Genes: Psychrobacter_glaciei_A27_bc71__testmultiplegenomes.RAST.CDS.10

4. UDP N acetyl D glucosamine undecaprenyl diphospho N acetylmuramoyl L alanyl gamma D glutamyl meso 2 6 diaminopimeloyl D alanyl D alanine 4 beta N acetylglucosaminlytransferase (rxn03408_c0), EC 2.4.1.227
   UDP-N-acetylglucosamine + Undecaprenyl-diphospho-N-acetylmuramoyl-L-alanyl-D-glutamyl-meso-2-6-diaminopimeloyl-D-alanyl-D-alanine <-> UDP + Undecaprenyl-diphospho-N-acetylmuramoyl--N-acetylglucosamine-L-ala-D-glu-meso-2-6-diaminopimeloyl-D-ala-D-ala  (cytosol_0)
   Genes: Psychrobacter_glaciei_A27_bc71__testmultiplegenomes.RAST.CDS.2655 or Psychrobacter_glaciei_A27_bc71__testmultiplegenomes.RAST.CDS.2656

5. UDP N acetyl D glucosamine N acetyl alpha D muramyloyl L Ala gamma D Glu L Lys D Ala D Ala diphosphoundecaprenol 4 beta N acetylglucosaminlytransferase (rxn03933_c0), EC 2.4.1.227
   UDP-N-acetylglucosamine + MurAc(oyl-L-Ala-D-gamma-Glu-L-Lys-D-Ala-D-Ala)-diphospho- undecaprenol <-> UDP + Undecaprenyl-diphospho-N-acetylmuramoyl-(N-acetylglucosamine)-L-alanyl-gamma-D-glutamyl-L-lysyl-D-alanyl-D-alanine  (cytosol_0)
   Genes: Psychrobacter_glaciei_A27_bc71__testmultiplegenomes.RAST.CDS.2656 or Psychrobacter_glaciei_A27_bc71__testmultiplegenomes.RAST.CDS.2655

6. Undecaprenyl diphospho N acetylmuramoyl N acetylglucosamine L alanyl gamma D glutamyl L lysyl D alanyl D alanine ammonia ligase ADP forming (rxn03407_c0), EC 6.3.5.-
   ATP + NH3 + Undecaprenyl-diphospho-N-acetylmuramoyl-(N-acetylglucosamine)-L-alanyl-gamma-D-glutamyl-L-lysyl-D-alanyl-D-alanine -> ADP + Phosphate + H+ + Undecaprenyl-diphospho-N-acetylmuramoyl-(N-acetylglucosamine)-L-alanyl-D-isoglutaminyl-L-lysyl-D-alanyl-D-alanine  (cytosol_0)
   Genes: Psychrobacter_glaciei_A27_bc71__testmultiplegenomes.RAST.CDS.1895 or Psychrobacter_glaciei_A27_bc71__testmultiplegenomes.RAST.CDS.1896

7. Undecaprenyl-diphosphate phosphohydrolase (rxn03901_c0), EC 3.6.1.27
   H2O + Bactoprenyl diphosphate -> Phosphate + 2 H+ + Undecaprenylphosphate  (cytosol_0)
   Genes: Psychrobacter_glaciei_A27_bc71__testmultiplegenomes.RAST.CDS.2602

Genes: Psychrobacter_glaciei_A27_bc71__testmultiplegenomes.RAST.CDS.2655, Psychrobacter_glaciei_A27_bc71__testmultiplegenomes.RAST.CDS.2656, Psychrobacter_glaciei_A27_bc71__testmultiplegenomes.RAST.CDS.10, Psychrobacter_glaciei_A27_bc71__testmultiplegenomes.RAST.CDS.1895, Psychrobacter_glaciei_A27_bc71__testmultiplegenomes.RAST.CDS.1896, Psychrobacter_glaciei_A27_bc71__testmultiplegenomes.RAST.CDS.1145, Psychrobacter_glaciei_A27_bc71__testmultiplegenomes.RAST.CDS.11, Psychrobacter_glaciei_A27_bc71__testmultiplegenomes.RAST.CDS.2602